pyrimidine deoxyribonucleotides de novo biosynthesis I

Organism: Brassica rapa FPsc
Source: Brapa_FPscCyc table of 20180702 (computationally predicted pathway/genome database)

Reactions in order:
1. UDP + a reduced thioredoxin => dUDP + an oxidized thioredoxin + H2O (EC 1.17.4.1; UDPREDUCT-RXN)
   no enzyme is linked to this step in the database
2. ATP + dUDP => ADP + dUTP (EC 2.7.4.6; DUDPKIN-RXN)
   enzyme: dUDP kinase, encoded by Brara.I01865, Brara.H00040
   enzyme: nucleoside-diphosphate kinase, encoded by Brara.I00736, Brara.H02470, Brara.F02224, Brara.C04116, Brara.B02743, Brara.A01532, Brara.A01394
3. dUTP + H2O => H+ + dUMP + diphosphate (EC 3.6.1.23, 3.6.1.9; DUTP-PYROP-RXN)
   enzyme: deoxyuridine triphosphatase, encoded by Brara.F01784
   enzyme: dUTP diphosphatase, encoded by Brara.K01614, Brara.K00883, Brara.H01435, Brara.H01434, Brara.D00701, Brara.A00771, Brara.A00770, Brara.A00769
4. a 5,10-methylenetetrahydrofolate + dUMP => dTMP + a 7,8-dihydrofolate (EC 2.1.1.45; THYMIDYLATESYN-RXN)
   enzyme: thymidylate synthase, encoded by Brara.A00366, Brara.C02498, Brara.C04141, Brara.K00342
5. ATP + dTMP => ADP + dTDP (EC 2.7.4.12, 2.7.4.13, 2.7.4.9; DTMPKI-RXN)
   enzyme: dTMP kinase, encoded by Brara.J01320
6. ATP + dTDP => ADP + dTTP (EC 2.7.4.6; DTDPKIN-RXN)
   enzyme: dTDP kinase, encoded by Brara.I01865, Brara.H00040
   enzyme: nucleoside-diphosphate kinase, encoded by Brara.I00736, Brara.H02470, Brara.F02224, Brara.C04116, Brara.B02743, Brara.A01532, Brara.A01394
7. H2O + CTP => H+ + phosphate + CDP (EC 3.6.1.15; RXN-12195)
   enzyme: nucleoside-triphosphate phosphatase, encoded by Brara.K01754, Brara.J01735, Brara.F03395, Brara.F00951, Brara.F00950, Brara.E03467, Brara.C00815, Brara.A03783, Brara.A01021
8. CDP + a reduced thioredoxin => dCDP + an oxidized thioredoxin + H2O (EC 1.17.4.1; CDPREDUCT-RXN)
   no enzyme is linked to this step in the database
9. ATP + dCDP => ADP + dCTP (EC 2.7.4.6; DCDPKIN-RXN)
   enzyme: dCDP kinase, encoded by Brara.I01865, Brara.H00040
   enzyme: nucleoside-diphosphate kinase, encoded by Brara.I00736, Brara.H02470, Brara.F02224, Brara.C04116, Brara.B02743, Brara.A01532, Brara.A01394

Genes (32): Brara.I01865, Brara.I00736, Brara.H02470, Brara.H00040, Brara.F02224, Brara.C04116, Brara.B02743, Brara.A01532, Brara.A01394, Brara.F01784, Brara.K01614, Brara.K00883, Brara.H01435, Brara.H01434, Brara.D00701, Brara.A00771, Brara.A00770, Brara.A00769, Brara.A00366, Brara.C02498, Brara.C04141, Brara.K00342, Brara.J01320, Brara.K01754, Brara.J01735, Brara.F03395, Brara.F00951, Brara.F00950, Brara.E03467, Brara.C00815, Brara.A03783, Brara.A01021

Identifier: PWY-7184
Pathway class: Metabolic Clusters; Pyrimidine Deoxyribonucleotide De Novo Biosynthesis
Part of: superpathway of pyrimidine deoxyribonucleotides de novo biosynthesis; superpathway of pyrimidine deoxyribonucleotides de novo biosynthesis (E. coli)
Evidence in the reference record: experimental

Summary (from the reference record of this pathway):
General Background Pyrimidine and purine nucleoside triphosphates are the activated precursors of DNA and RNA. The pyrimidine deoxyribonucleoside triphosphates dCTP and dTTP are incorporated into DNA while the ribonucleoside triphosphates CTP and UTP are incorporated into RNA. In addition, their diphosphates form activated derivatives of other molecules, such as UDP-α-D-glucose, CMP-3-deoxy-β-D-manno-octulosonate and dTDP-α-D-fucopyranose, for use in biosynthesis of polysaccharides, glycoproteins and phospholipids [PMID 9576794, 12369616, 16024685, 16669783]. In addition to de novo biosynthesis, salvage pathways reutilize exogenous free bases and nucleosides and some of the resulting pyrimidine nucleotides can enter the de novo biosynthesis pathways (see pyrimidine ribonucleosides salvage I, pyrimidine nucleobases salvage I and pyrimidine deoxyribonucleosides salvage). The de novo biosynthetic pathways consume relatively large amounts of high energy phosphate and reducing power, and thus organisms prefer to use salvage pathways when possible. However, the de novo biosynthetic pathways are necessary when exogenous precursors are limiting. In order to conserve resources, the de novo pathways are regulated both by allosteric enzymes and at the gene expression level. These essential, evolutionarily conserved biosynthetic and salvage pathways are found in both prokaryotes and eukaryotes. About This Pathway The pathway shown here illustrates the most common route in which pyrimidine ribonucleotides (CDP and UDP) are converted to their corresponding deoxyribonucleotides, and the DNA-specific thymine deoxyribonucleoside triphosphate dTTP is formed. It is found in archaea, bacteria, fungi, plants and animals. Deoxyribonucleotides are synthesized by reduction of ribonucleotides at the C2' position, which in this pathway is catalyzed by the rate-limiting enzyme EC 1.17.4.1, ribonucleoside-diphosphate reductase. Since this enzyme, which plays a central role in DNA replication and repair, can only perform the reduction of nucleoside-diphosphates, the conversion of the product of de novo biosynthesis, UMP, to a deoxyuridine form requires phosphorylation to UDP followed by reduction to dUDP. Likewise, reduction of the first cytidine-nucleotide that is formed de novo, CTP, to a deoxycytidine form requires dephosphorylation to CDP followed by reduction to dCDP. Formation of the DNA-specific end product dTTP requires reductive methylation of dUMP to dTMP by 5,10-methylenetetrahydropteroyl mono-L-glutamate catalyzed by thymidylate synthase, EC 2.1.1.45 (some organisms have an alternative enzyme, as described in pyrimidine deoxyribonucleotides de novo biosynthesis III). The enzyme only accepts the mono-phosphorylated form dUMP. Thus, the first deoxyuridine nucleotide that is formed, dUDP, needs to be converted to the monophosphate form before it can be reduced/methylated. This is achieved in two steps - phosphorylation to dUTP, followed by the removal of a diphosphate group, resulting in dUMP. Once dTMP is formed, two phosphorylations follow to form dTTP. The first step is catalyzed by the highly specific thymidylate kinase, while the second step is catalyzed by the broad substrate range enzyme nucleoside diphosphate kinase. In organisms that contain the enzyme dCTP deaminase (EC 3.5.4.13"), a second route forms dUMP from dCDP (see pyrimidine deoxyribonucleotides de novo biosynthesis II).
